L-asparagine biosynthesis in Crassostrea virginica

Class: Amino-acid biosynthesis. Proteins placed by automatic annotation (unreviewed entries).

Sub-pathway: L-asparagine from L-aspartate (L-Gln route)
Step 1 of 1: asparagine synthase (glutamine-hydrolyzing) (EC 6.3.5.4). Genes: LOC111112622 (A0A8B8BSL3)
  L-aspartate + L-glutamine + ATP + H2O = L-asparagine + L-glutamate + AMP + diphosphate + H(+) [RHEA:12228]
